A KEGG organism pathway
Organism: Kocuria marina subsp. indica (Prokaryotes > Bacteria > Actinomycetota > Kocuria)
Derived from the reference map by orthology, which does not show that the pathway is active here.
Only part of this genome's gene assignments is listed here.

[Reactions]
- Palmitoyl-CoA => trans-Hexadec-2-enoyl-CoA. Palmitoyl-CoA + FAD <=> trans-Hexadec-2-enoyl-CoA + FADH2 (R01279, EC 1.3.3.6, 1.3.8.7). Catalysed by acyl-CoA oxidase: KocCE7_09050; acyl-CoA dehydrogenase: KocCE7_11085.
- trans-Hexadec-2-enoyl-CoA <=> (S)-3-Hydroxyhexadecanoyl-CoA. (S)-3-Hydroxyhexadecanoyl-CoA <=> trans-Hexadec-2-enoyl-CoA + H2O (R04738, EC 4.2.1.17). Catalysed by enoyl-CoA hydratase: KocCE7_00710.
- Tetradecanoyl-CoA => trans-Tetradec-2-enoyl-CoA. Tetradecanoyl-CoA + FAD <=> trans-Tetradec-2-enoyl-CoA + FADH2 (R03990, EC 1.3.3.6, 1.3.8.7). Catalysed by acyl-CoA oxidase: KocCE7_09050; acyl-CoA dehydrogenase: KocCE7_11085.
- trans-Tetradec-2-enoyl-CoA <=> (S)-3-Hydroxytetradecanoyl-CoA. (S)-3-Hydroxytetradecanoyl-CoA <=> trans-Tetradec-2-enoyl-CoA + H2O (R04740, EC 4.2.1.17). Catalysed by enoyl-CoA hydratase: KocCE7_00710.
- Lauroyl-CoA => 2-trans-Dodecenoyl-CoA. Lauroyl-CoA + FAD <=> 2-trans-Dodecenoyl-CoA + FADH2 (R03857, EC 1.3.3.6, 1.3.8.7). Catalysed by acyl-CoA oxidase: KocCE7_09050; acyl-CoA dehydrogenase: KocCE7_11085.
- 2-trans-Dodecenoyl-CoA <=> (S)-3-Hydroxydodecanoyl-CoA. (S)-3-Hydroxydodecanoyl-CoA <=> 2-trans-Dodecenoyl-CoA + H2O (R04170, EC 4.2.1.17). Catalysed by enoyl-CoA hydratase: KocCE7_00710.
- Decanoyl-CoA => trans-Dec-2-enoyl-CoA. Decanoyl-CoA + FAD <=> trans-Dec-2-enoyl-CoA + FADH2 (R04754, EC 1.3.3.6, 1.3.8.7). Catalysed by acyl-CoA oxidase: KocCE7_09050; acyl-CoA dehydrogenase: KocCE7_11085.
- trans-Dec-2-enoyl-CoA <=> (S)-Hydroxydecanoyl-CoA. (S)-Hydroxydecanoyl-CoA <=> trans-Dec-2-enoyl-CoA + H2O (R04744, EC 4.2.1.17). Catalysed by enoyl-CoA hydratase: KocCE7_00710.
- Octanoyl-CoA => trans-Oct-2-enoyl-CoA. Octanoyl-CoA + FAD <=> trans-Oct-2-enoyl-CoA + FADH2 (R03777, EC 1.3.3.6, 1.3.8.7). Catalysed by acyl-CoA oxidase: KocCE7_09050; acyl-CoA dehydrogenase: KocCE7_11085.
- trans-Oct-2-enoyl-CoA <=> (S)-3-Hydroxyoctanoyl-CoA. (S)-3-Hydroxyoctanoyl-CoA <=> trans-Oct-2-enoyl-CoA + H2O (R04746, EC 4.2.1.17). Catalysed by enoyl-CoA hydratase: KocCE7_00710.
- Hexanoyl-CoA => trans-Hex-2-enoyl-CoA. Hexanoyl-CoA + FAD <=> trans-Hex-2-enoyl-CoA + FADH2 (R04751, EC 1.3.3.6, 1.3.8.7). Catalysed by acyl-CoA oxidase: KocCE7_09050; acyl-CoA dehydrogenase: KocCE7_11085.
- trans-Hex-2-enoyl-CoA <=> (S)-Hydroxyhexanoyl-CoA. (S)-Hydroxyhexanoyl-CoA <=> trans-Hex-2-enoyl-CoA + H2O (R04749, EC 4.2.1.17). Catalysed by enoyl-CoA hydratase: KocCE7_00710.
- 3-Oxohexanoyl-CoA <=> Butanoyl-CoA + Acetyl-CoA. Acetyl-CoA + Butanoyl-CoA <=> CoA + 3-Oxohexanoyl-CoA (R01177, EC 2.3.1.9). Catalysed by acetyl-CoA C-acetyltransferase: KocCE7_01050, KocCE7_09040.
- Butanoyl-CoA => Crotonoyl-CoA. Butanoyl-CoA + FAD <=> FADH2 + Crotonoyl-CoA (R01175, EC 1.3.3.6, 1.3.8.7). Catalysed by acyl-CoA oxidase: KocCE7_09050; acyl-CoA dehydrogenase: KocCE7_11085.
- Crotonoyl-CoA <=> (S)-3-Hydroxybutanoyl-CoA. (S)-3-Hydroxybutanoyl-CoA <=> Crotonoyl-CoA + H2O (R03026, EC 4.2.1.17). Catalysed by enoyl-CoA hydratase: KocCE7_00710.
- Acetoacetyl-CoA <=> Acetyl-CoA. 2 Acetyl-CoA <=> CoA + Acetoacetyl-CoA (R00238, EC 2.3.1.9). Catalysed by acetyl-CoA C-acetyltransferase: KocCE7_01050, KocCE7_09040.
- Hexadecanoic acid <=> Palmitoyl-CoA. ATP + Hexadecanoic acid + CoA <=> AMP + Palmitoyl-CoA + Diphosphate (R01280, EC 6.2.1.3). Catalysed by long-chain-fatty-acid---CoA ligase: KocCE7_01620, KocCE7_07900.
- Glutaryl-CoA => Crotonoyl-CoA. Glutaryl-CoA + FAD <=> FADH2 + Crotonoyl-CoA + CO2 (R02487, EC 1.3.8.6). Catalysed by glutaryl-CoA dehydrogenase: KocCE7_00315, KocCE7_02560, KocCE7_08935, KocCE7_11385.
- Primary alcohol <=> Aldehyde. Primary alcohol + NAD+ <=> Aldehyde + NADH + H+ (R00623, EC 1.1.1.1). Catalysed by alcohol dehydrogenase, propanol-preferring: KocCE7_01210.

The pathway described above: Fatty acid degradation - Kocuria marina subsp. indica
KEGG pathway kii00071
Class: Metabolism > Lipid metabolism

[Modules complete in this genome]
- beta-Oxidation, acyl-CoA synthesis (M00086)
